Organism: Kockovaella imperatae. Proteins placed by automatic annotation (unreviewed entries).

Member: succinate-semialdehyde dehydrogenase (NAD(+)) (EC 1.2.1.24); succinate-semialdehyde dehydrogenase [NAD(P)(+)] (EC 1.2.1.16); succinate-semialdehyde dehydrogenase (NADP(+)) (EC 1.2.1.79). Genes: BD324DRAFT_615072 (A0A1Y1UP62)
  succinate semialdehyde + NAD(+) + H2O = succinate + NADH + 2 H(+) [RHEA:13217]
  succinate semialdehyde + NADP(+) + H2O = succinate + NADPH + 2 H(+) [RHEA:13213]

Pathway: 4-aminobutanoate degradation (amino-acid degradation) in Kockovaella imperatae.
